Phospholipid metabolism in Phenylobacterium haematophilum

Class: Lipid metabolism. Proteins placed by automatic annotation (unreviewed entries).

Member: acyl phosphate:glycerol-3-phosphate acyltransferase (EC 2.3.1.275). Genes: plsY (GGQ61_001095, A0A839ZWG0)
  an acyl phosphate + sn-glycerol 3-phosphate = a 1-acyl-sn-glycero-3-phosphate + phosphate [RHEA:34075]
Member: phosphate acyltransferase (EC 2.3.1.274). Genes: plsX (GGQ61_000787, A0A839ZXT1)
  a fatty acyl-[ACP] + phosphate = an acyl phosphate + holo-[ACP] [RHEA:42292]
